UDP-D-glucuronate biosynthesis (from myo-inositol)

Organism: Triticum spelta subsp. spelta
Source: Plant Reactome R-TSP-1119431

Inferred computationally, by protein orthology, from the curated rice pathway; names of forms and residue numbers follow that pathway's proteins.

Part of: Carbohydrate metabolism

Steps in order:

Step 1. Myo-inositol oxygenase
Inputs: O2 + Ins
Outputs: H2O + GlcA
Takes place in: cytosol
Enzyme or catalyst: Homologues of inositol oxygenase (LOC_OS06G36560.1), inositol oxygenase activity (EC 1.13.99.1)
Where:
  Ins = myo-inositol
  GlcA = D-glucuronate
  Homologues of inositol oxygenase (LOC_OS06G36560.1) = any of TraesTSP7A01G386200, TraesTSP7D01G400100, TraesTSP7B01G289700
Followed by: step 2

Step 2. Glucuronokinase
Inputs: GlcA + ATP
Outputs: alpha-D-glucuronate 1-phosphate + ADP
Takes place in: cytosol
Enzyme or catalyst: TraesTSP6B01G102900, glucuronokinase activity (EC 2.7.1.43)
Where:
  alpha-D-glucuronate 1-phosphate = D-glucuronate 1-phosphate
Followed by: step 3

Step 3. Glucuronate-1-phosphate uridylyltransferase
Inputs: alpha-D-glucuronate 1-phosphate + UTP
Outputs: UDP-GlcA + PPi
Takes place in: cytosol
Enzyme or catalyst: Homologues of Glucuronate-1-phosphate uridylyltransferase (LOC_Os06g48760), glucuronate-1-phosphate uridylyltransferase activity (EC 2.7.7.44)
Where:
  UDP-GlcA = UDP-alpha-D-glucuronate(3-)
  Homologues of Glucuronate-1-phosphate uridylyltransferase (LOC_Os06g48760) = any of TraesTSP7B01G343100, TraesTSP7D01G450400, TraesTSP7A01G452100

Genes (7): TraesTSP6B01G102900, TraesTSP7A01G386200, TraesTSP7A01G452100, TraesTSP7B01G289700, TraesTSP7B01G343100, TraesTSP7D01G400100, TraesTSP7D01G450400